Organism: Eucalyptus grandis
Source: MapMan bin assignment (PLAZA 5.0)

Genes assigned to this bin (1):
- LOC104442756 (general negative regulator of transcription subunit 3)

MapMan bin: RNA processing > RNA surveillance > mRNA deadenylation-dependent decay > mRNA deadenylation > CCR4-NOT complex > component NOT3/5
Identifier: 16.4.2.1.2.5
Parent bin: RNA processing > RNA surveillance > mRNA deadenylation-dependent decay > mRNA deadenylation > CCR4-NOT complex
